Gluconeogenesis in Microlunatus elymi

Class: Carbohydrate biosynthesis. Proteins placed by automatic annotation (unreviewed entries).

Member: phosphoenolpyruvate carboxykinase (GTP) (EC 4.1.1.32). Genes: pckG (FOE78_02795, A0A516Q518)
  oxaloacetate + GTP = phosphoenolpyruvate + GDP + CO2 [RHEA:10388]
Member: glucose-6-phosphate isomerase (EC 5.3.1.9). Genes: pgi (FOE78_00425, A0A516PTY0)
  alpha-D-glucose 6-phosphate = beta-D-fructose 6-phosphate [RHEA:11816]
Member: triose-phosphate isomerase (EC 5.3.1.1). Genes: FOE78_12735 (A0A516PZT7), tpiA (FOE78_17845, A0A516Q625)
  D-glyceraldehyde 3-phosphate = dihydroxyacetone phosphate [RHEA:18585]
